GDP-L-fucose biosynthesis via de novo pathway in Aequorivita ciconiae

Class: Nucleotide-sugar biosynthesis. Proteins placed by automatic annotation (unreviewed entries).

Sub-pathway: GDP-L-fucose from GDP-alpha-D-mannose
Step 2 of 2: GDP-L-fucose synthase (EC 1.1.1.271). Genes: fcl (EI546_05910, A0A410G224)
  GDP-beta-L-fucose + NADP(+) = GDP-4-dehydro-alpha-D-rhamnose + NADPH + H(+) [RHEA:18885]
